Peptidoglycan biosynthesis in Achromobacter mucicolens
Subsystem of 1389922.10 (emmamglass/ProbioticsAndWomensHealth), a genome-scale metabolic model of Achromobacter mucicolens. It holds 8 reactions and 12 genes.
The model file names no subsystems; reactions are grouped by the subsystem or pathway that their identifiers have in BiGG, VMH, KEGG or MetaCyc, so a group may be only a fragment of its pathway.
The model names genes by KEGG entries, such as net:Neut_0908. These are probably homologs, not this organism's own genes.

- UDP-N-acetylmuramoyl-L-alanyl-D-glutamyl-L-lysine + ATP + Ala-Ala ⇌ UDP-N-acetylmuramoyl-L-alanyl-D-glutamyl-L-lysyl-D-alanyl-D-alanine + ADP + Phosphate + H+ in the cytosol. Udp-N-Acetylmuramoyl-L-Alanyl-D-Glutamyl-L-Lysine:Alanyl-D-Alanine Ligase (Adp-Forming) (EC 6.3.2.10), encoded by net:Neut_0908 or halk:CUU95_12670 or hmo:HM1_1592.
- Bactoprenyl diphosphate + H2O → Undecaprenylphosphate + Phosphate + 2 H+ in the cytosol. Undecaprenyl-diphosphate phosphohydrolase (EC 3.6.1.27), encoded by pih:UB51_13905 or ais:BUW96_14955 or tmai:FVE67_06405 or psed:DM292_00360 or sdj:NCTC13534_03031 or achb:DVB37_18480.
- UDPMurAc(oyl-L-Ala-D-gamma-Glu-L-Lys-D-Ala-D-Ala) + Undecaprenylphosphate ⇌ MurAc(oyl-L-Ala-D-gamma-Glu-L-Lys-D-Ala-D-Ala)-diphospho- undecaprenol + UMP in the cytosol. Udpmurac(Oyl-L-Ala-D-Gamma-Glu-L-Lys-D-Ala-D-Ala):Undecaprenyl-Phosphate Phospho-N-Acetylmuramoyl-Pentapeptide-Transferase (EC 2.7.8.13), encoded by adt:APT56_04325.
- Undecaprenylphosphate + UDP-N-acetylmuramoyl-L-alanyl-D-glutamyl-6-carboxy-L-lysyl-D-alanyl- D-alanine ⇌ UMP + Undecaprenyl-diphospho-N-acetylmuramoyl-L-alanyl-D-glutamyl-meso-2-6-diaminopimeloyl-D-alanyl-D-alanine in the cytosol. Udp-N-Acetylmuramoyl-L-Alanyl-Gamma-D-Glutamyl-Meso-2,6-Diaminopimeloyl-D-Alanyl-D-Alanine:Undecaprenyl-Phosphate Phospho-N-Acetylmuramoyl-Pentapeptide-Transferase (EC 2.7.8.13), encoded by adt:APT56_04325.
- Undecaprenyl-diphospho-N-acetylmuramoyl-L-alanyl-D-glutamyl-meso-2-6-diaminopimeloyl-D-alanyl-D-alanine + UDP-N-acetylglucosamine ⇌ Undecaprenyl-diphospho-N-acetylmuramoyl--N-acetylglucosamine-L-ala-D-glu-meso-2-6-diaminopimeloyl-D-ala-D-ala + UDP in the cytosol. Udp-N-Acetyl-D-Glucosamine:Undecaprenyl-Diphospho-N-Acetylmuramoyl-L-Alanyl-Gamma-D-Glutamyl-Meso-2,6-Diaminopimeloyl-D-Alanyl-D-Alanine 4-Beta-N-Acetylglucosaminlytransferase (EC 2.4.1.227), encoded by ais:BUW96_21645 or lxy:O159_16300.
- MurAc(oyl-L-Ala-D-gamma-Glu-L-Lys-D-Ala-D-Ala)-diphospho- undecaprenol + UDP-N-acetylglucosamine ⇌ Undecaprenyl-diphospho-N-acetylmuramoyl-(N-acetylglucosamine)-L-alanyl-gamma-D-glutamyl-L-lysyl-D-alanyl-D-alanine + UDP in the cytosol. Udp-N-Acetyl-D-Glucosamine:N-Acetyl-Alpha-D-Muramyl(Oyl-L-Ala-Gamma-D-Glu-L-Lys-D-Ala-D-Ala)-Diphosphoundecaprenol 4-Beta-N-Acetylglucosaminlytransferase (EC 2.4.1.227), encoded by ais:BUW96_21645 or lxy:O159_16300.
- ATP + L-Lysine + UDP-N-acetylmuramoyl-L-alanyl-D-glutamate → UDP-N-acetylmuramoyl-L-alanyl-gamma-D-glutamyl-L-lysine + ADP + Phosphate + H+ in the cytosol. UDP-N-acetylmuramoyl-L-alanyl-D-glutamate:L-lysine ligase (EC 6.3.2.7), no gene assigned.
- UDP-N-acetylmuramoyl-L-alanyl-gamma-D-glutamyl-L-lysine + ATP + Ala-Ala → UDPMurAc(oyl-L-Ala-D-gamma-Glu-L-Lys-D-Ala-D-Ala) + ADP + Phosphate + H+ in the cytosol. UDP-N-acetylmuramoyl-L-alanyl-D-glutamyl-L-lysine:alanyl-D-alanine (EC 6.3.2.10), no gene assigned.